glycerol degradation I

Organism: Zea mays Il14H
Source: MaizeGDB_E2P2_Il14H E2P2 pathway table (computationally predicted pathway/genome database)

Identifier: PWY-4261
Pathway class: Glycerol Degradation
Linked pathways: glycerone phosphate -> gluconeogenesis I -> Glycolysis
Evidence in the reference record: experimental

Summary (from the reference record of this pathway):
In higher plants, the primary seed storage reserve is triacylglycerol. During seed germination, triacylglycerol is broken down to fatty acids and glycerol. Fatty acids are converted to sucrose via glyoxylate cycle to support seedling growth. Radio tracer experiments have also demonstrated that glycerol can be converted to sucrose as well. The contribution of carbon stored as glycerol is relatively small, being estimated of 5% of the total carbon. Two possible routes of glycerol catabolism have been proposed. In the first pathway, glycerol is phosphorylated to glycerol-3-phosphate by glycerol kinase, and then converted to dihydroxyacetone phosphate by glycerol-3-phosphate dehydrogenase. In the second pathway, glycerol is coverted to dihydroxyacetone by NAD-dependent glycerol dehydrogenase, and then phosphorylated to dihydroxyacetone phosphate by dihydroxyacetone kinase. The assertion of the first pathway, not the second pathway, in plants is supported by the following evidence: glycerol kinase and glycerol-3-phosphate dehydrogenase activities are detected in germinating seeds, whereas NAD-dependent glycerol dehydrogenase activity is not; the highest expression of the glycerol kinase and the FAD-dependent glycerol-3-phosphate dehydrogenase genes are detected during seed germination; the glycerol kinase mutant, gli1, of Arabidopsis is disrupted in glycerol catabolism and accumulates glycerol. It is worth noting that, in addition to the mitochondrial FAD-dependent glycerol-3-phosphate dehydrogenase, plants also have cytosolic and plastidial NAD-dependent glycerol-3-phosphate dehydrogenase that can convert glycerol-3-phosphate to dihydroxyacetone phosphate. But the NAD-dependent glycerol-3-phosphate dehydrogenase is unlikely to be involved in glycerol degradation since the equilibrium constant favors the synthesis of glycerol-3-phosphate. The product of glycerol degradation, dihydroxyacetone phosphate, can be converted to sugars via gluconeogenesis.

Reactions in order:
1. glycerol [out] => glycerol [in] (TRANS-RXN-131; location: inner membrane (sensu Gram-negative Bacteria))
   no enzyme is linked to this step in the database
2. glycerol + ATP => H+ + sn-glycerol 3-phosphate + ADP (EC 2.7.1.30; GLYCEROL-KIN-RXN)
   enzyme: glycerol kinase, encoded by Zm00028ab069360, Zm00028ab100220
3. an electron-transfer quinone + sn-glycerol 3-phosphate [in] => an electron-transfer quinol + glycerone phosphate [in] (EC 1.1.5.3; RXN-15745; location: inner membrane (sensu Gram-negative Bacteria))
   enzyme: glycerol-3-phosphate dehydrogenase, encoded by Zm00028ab431080

Genes (3): Zm00028ab069360, Zm00028ab100220, Zm00028ab431080
